Pathway: Glycerolipid metabolism - Actinomyces massiliensis
KEGG pathway amas00561
Organism: Actinomyces massiliensis (Prokaryotes > Bacteria > Actinomycetota > Actinomyces)
Derived from the reference map by orthology, which does not show that the pathway is active here.
Class: Metabolism > Lipid metabolism

Reactions
1-Acyl-sn-glycerol 3-phosphate => Phosphatidate. Phosphatidate + CoA <=> 1-Acyl-sn-glycerol 3-phosphate + Acyl-CoA (R02241, EC 2.3.1.51). Catalysed by 1-acyl-sn-glycerol-3-phosphate acyltransferase: QU670_07195.
sn-Glycerol 3-phosphate => Glycerol. sn-Glycerol 3-phosphate + H2O <=> Glycerol + Orthophosphate (R00841, EC 3.1.3.21). Catalysed by glycerol-1-phosphatase: QU670_09755.
Glycerol => sn-Glycerol 3-phosphate. ATP + Glycerol <=> ADP + sn-Glycerol 3-phosphate (R00847, EC 2.7.1.30). Catalysed by glycerol kinase: glpK (QU670_02985).
1,2-Diacyl-sn-glycerol => Phosphatidate. ATP + 1,2-Diacyl-sn-glycerol <=> ADP + Phosphatidate (R02240, EC 2.7.1.107). Catalysed by diacylglycerol kinase (ATP): QU670_08575.
1,2-Diacyl-sn-glycerol => 1,2-Diacyl-3-alpha-D-glucosyl-sn-glycerol. UDP-glucose + 1,2-Diacyl-sn-glycerol <=> UDP + 1,2-Diacyl-3-alpha-D-glucosyl-sn-glycerol (R10850, EC 2.4.1.337). Catalysed by 1,2-diacylglycerol 3-alpha-glucosyltransferase: QU670_12995.
Glycerone => Glycerone phosphate. Phosphoenolpyruvate + Glycerone <=> Pyruvate + Glycerone phosphate (R01012, EC 2.7.1.121). Catalysed by phosphoenolpyruvate---glycerone phosphotransferase subunit DhaK: dhaK (QU670_08640); phosphoenolpyruvate---glycerone phosphotransferase subunit DhaL: dhaL (QU670_05045), dhaL (QU670_08635); phosphoenolpyruvate---glycerone phosphotransferase subunit DhaM: dhaM (QU670_08630).
D-Glycerate => 2-Phospho-D-glycerate. D-Glycerate + ATP <=> 2-Phospho-D-glycerate + ADP (R08572, EC 2.7.1.165). Catalysed by glycerate 2-kinase: QU670_07300.

Other genes on the map
QU670_05855: lysophospholipid acyltransferase family protein
